Lipoprotein biosynthesis (N-acyl transfer) in Novacetimonas maltaceti

Class: Protein modification. Proteins placed by automatic annotation (unreviewed entries).

Member: apolipoprotein N-acyltransferase (EC 2.3.1.269). Genes: lnt (KMAL_27300, A0A2S3VYF8)
  N-terminal S-1,2-diacyl-sn-glyceryl-L-cysteinyl-[lipoprotein] + a glycerophospholipid = N-acyl-S-1,2-diacyl-sn-glyceryl-L-cysteinyl-[lipoprotein] + a 2-acyl-sn-glycero-3-phospholipid + H(+) [RHEA:48228]
